Pathway: Purine metabolism - Sneathia vaginalis
KEGG pathway sns00230
Organism: Sneathia vaginalis (Prokaryotes > Bacteria > Fusobacteriota > Sneathia)
The steps and any description are KEGG's general ones. This genome's genes are matched to them by orthology.
Class: Metabolism > Nucleotide metabolism

[Guanine ribonucleotide biosynthesis, IMP => GDP,GTP (module M00050, partly present)]
1) IMP => Xanthosine 5'-phosphate. IMP + NAD+ + H2O <=> Xanthosine 5'-phosphate + NADH + H+ (R01130, EC 1.1.1.205). Catalysed by IMP dehydrogenase: VC03_04970.
2) Xanthosine 5'-phosphate => GMP. ATP + Xanthosine 5'-phosphate + Ammonia <=> AMP + Diphosphate + GMP (R01230, EC 6.3.5.2). Catalysed by GMP synthase (glutamine-hydrolysing): guaA (VC03_04625). Alternatively: ATP + Xanthosine 5'-phosphate + L-Glutamine + H2O <=> AMP + Diphosphate + GMP + L-Glutamate (R01231, EC 6.3.5.2). Catalysed by GMP synthase (glutamine-hydrolysing): guaA.
3) GMP <=> GDP. ATP + GMP <=> ADP + GDP (R00332, EC 2.7.4.8). Catalysed by guanylate kinase: gmk (VC03_05735).
4) GDP <=> GTP. Reaction R00330. No gene is listed for this step.

[Adenine ribonucleotide degradation, AMP => Urate (module M00958, partly present)]
1) AMP => IMP. Reaction R00181. No gene is listed for this step.
2) IMP => Inosine. IMP + H2O <=> Inosine + Orthophosphate (R01126, EC 3.1.3.5). Catalysed by 5'-nucleotidase / UDP-sugar diphosphatase: VC03_00480, VC03_06110.
3) From the substrate of step 1: AMP => Adenosine. AMP + H2O <=> Adenosine + Orthophosphate (R00183, EC 3.1.3.5). Catalysed by 5'-nucleotidase / UDP-sugar diphosphatase: VC03_00480, VC03_06110.
4) Adenosine => Inosine. Adenosine + H2O <=> Inosine + Ammonia (R01560, EC 3.5.4.4). Catalysed by purine-nucleoside/S-methyl-5'-thioadenosine phosphorylase / adenosine deaminase: VC03_03195.
5) Inosine <=> Hypoxanthine. Inosine + Orthophosphate <=> Hypoxanthine + alpha-D-Ribose 1-phosphate (R01863, EC 2.4.2.1). Catalysed by purine-nucleoside phosphorylase: VC03_01785; purine-nucleoside/S-methyl-5'-thioadenosine phosphorylase / adenosine deaminase: VC03_03195.
6) Hypoxanthine => Xanthine. Reaction R01768 or R01769. No gene is listed for this step.
7) Xanthine => Urate. Reaction R02103 or R02107. No gene is listed for this step.

[Adenine ribonucleotide biosynthesis, IMP => ADP,ATP (module M00049, partly present)]
1) IMP => N6-(1,2-Dicarboxyethyl)-AMP. GTP + IMP + L-Aspartate <=> GDP + Orthophosphate + N6-(1,2-Dicarboxyethyl)-AMP (R01135, EC 6.3.4.4). Catalysed by adenylosuccinate synthase: VC03_03470, VC03_04905.
2) N6-(1,2-Dicarboxyethyl)-AMP => AMP. N6-(1,2-Dicarboxyethyl)-AMP <=> Fumarate + AMP (R01083, EC 4.3.2.2). Catalysed by adenylosuccinate lyase: VC03_04900.
3) AMP <=> ADP. ATP + AMP <=> 2 ADP (R00127, EC 2.7.4.3). Catalysed by adenylate kinase: VC03_00730.
4) ADP <=> ATP. Reaction R00331. No gene is listed for this step.

[Guanine ribonucleotide degradation, GMP => Urate (module M00959, partly present)]
1) GMP => Guanosine. GMP + H2O <=> Guanosine + Orthophosphate (R01227, EC 3.1.3.5). Catalysed by 5'-nucleotidase / UDP-sugar diphosphatase: VC03_00480, VC03_06110.
2) Guanosine <=> Guanine. Guanosine + Orthophosphate <=> Guanine + alpha-D-Ribose 1-phosphate (R02147, EC 2.4.2.1). Catalysed by purine-nucleoside phosphorylase: VC03_01785; purine-nucleoside/S-methyl-5'-thioadenosine phosphorylase / adenosine deaminase: VC03_03195.
3) Guanine => Xanthine. Reaction R01676. No gene is listed for this step.
4) Xanthine => Urate. Reaction R02103 or R02107. No gene is listed for this step.

[Further reactions]
- 1-(5'-Phosphoribosyl)-5-amino-4-(N-succinocarboxamide)-imidazole <=> 1-(5'-Phosphoribosyl)-5-amino-4-imidazolecarboxamide. 1-(5'-Phosphoribosyl)-5-amino-4-(N-succinocarboxamide)-imidazole <=> Fumarate + 1-(5'-Phosphoribosyl)-5-amino-4-imidazolecarboxamide (R04559, EC 4.3.2.2). Catalysed by adenylosuccinate lyase: VC03_04900.
- D-Ribose 5-phosphate => 5-Phospho-alpha-D-ribose 1-diphosphate. ATP + D-Ribose 5-phosphate <=> AMP + 5-Phospho-alpha-D-ribose 1-diphosphate (R01049, EC 2.7.6.1). Catalysed by ribose-phosphate pyrophosphokinase: VC03_02400.
- 1-(5'-Phosphoribosyl)-5-amino-4-imidazolecarboxamide <=> 5-Amino-4-imidazolecarboxyamide. 1-(5'-Phosphoribosyl)-5-amino-4-imidazolecarboxamide + Diphosphate <=> 5-Amino-4-imidazolecarboxyamide + 5-Phospho-alpha-D-ribose 1-diphosphate (R04378, EC 2.4.2.7). Catalysed by adenine phosphoribosyltransferase: VC03_06270.
- Hypoxanthine => IMP. IMP + Diphosphate <=> Hypoxanthine + 5-Phospho-alpha-D-ribose 1-diphosphate (R01132, EC 2.4.2.8). Catalysed by hypoxanthine phosphoribosyltransferase: VC03_03490, VC03_04910.
- Adenine <=> Deoxyadenosine. Deoxyadenosine + Orthophosphate <=> Adenine + 2-Deoxy-D-ribose 1-phosphate (R02557, EC 2.4.2.1). Catalysed by purine-nucleoside phosphorylase: VC03_01785.
- dAMP <=> dADP. ATP + dAMP <=> ADP + dADP (R01547, EC 2.7.4.3). Catalysed by adenylate kinase: VC03_00730.
- dAMP <=> Deoxyadenosine. dAMP + H2O <=> Deoxyadenosine + Orthophosphate (R02088, EC 3.1.3.5). Catalysed by 5'-nucleotidase / UDP-sugar diphosphatase: VC03_00480, VC03_06110.
- Deoxyinosine <=> Hypoxanthine. Deoxyinosine + Orthophosphate <=> Hypoxanthine + 2-Deoxy-D-ribose 1-phosphate (R02748, EC 2.4.2.1). Catalysed by purine-nucleoside phosphorylase: VC03_01785.
- AMP <=> Adenine. AMP + Diphosphate <=> Adenine + 5-Phospho-alpha-D-ribose 1-diphosphate (R00190, EC 2.4.2.7). Catalysed by adenine phosphoribosyltransferase: VC03_06270.
- Adenosine <=> Adenine. Adenosine + Orthophosphate <=> Adenine + alpha-D-Ribose 1-phosphate (R01561, EC 2.4.2.1). Catalysed by purine-nucleoside phosphorylase: VC03_01785; purine-nucleoside/S-methyl-5'-thioadenosine phosphorylase / adenosine deaminase: VC03_03195.
- Xanthine => Xanthosine 5'-phosphate. Xanthosine 5'-phosphate + Diphosphate <=> Xanthine + 5-Phospho-alpha-D-ribose 1-diphosphate (R02142, EC 2.4.2.8). Catalysed by hypoxanthine phosphoribosyltransferase: VC03_03490, VC03_04910.
- Xanthosine 5'-phosphate => Xanthosine. Xanthosine 5'-phosphate + H2O <=> Xanthosine + Orthophosphate (R02719, EC 3.1.3.5). Catalysed by 5'-nucleotidase / UDP-sugar diphosphatase: VC03_00480, VC03_06110.
- Xanthosine <=> Xanthine. Xanthosine + Orthophosphate <=> Xanthine + alpha-D-Ribose 1-phosphate (R02297, EC 2.4.2.1). Catalysed by purine-nucleoside phosphorylase: VC03_01785.
- Carbamoyl phosphate => HCO3- + Ammonia. ATP + Ammonia + HCO3- <=> ADP + Carbamoyl phosphate + H2O (R00150, EC 2.7.2.2). Catalysed by carbamate kinase: VC03_03960.
- ADP => dADP. dADP + Thioredoxin disulfide + H2O <=> Thioredoxin + ADP (R02017, EC 1.17.4.1). Catalysed by ribonucleoside-diphosphate reductase alpha chain: VC03_05165; ribonucleoside-diphosphate reductase beta chain: VC03_05175.
- ATP => dATP. ATP + Formate <=> dATP + CO2 + H2O (R11634, EC 1.1.98.6). Catalysed by ribonucleoside-triphosphate reductase (formate): VC03_04255.
- Guanine => GMP. GMP + Diphosphate <=> Guanine + 5-Phospho-alpha-D-ribose 1-diphosphate (R01229, EC 2.4.2.8). Catalysed by hypoxanthine phosphoribosyltransferase: VC03_03490, VC03_04910.
- GDP => dGDP. dGDP + Thioredoxin disulfide + H2O <=> GDP + Thioredoxin (R02019, EC 1.17.4.1). Catalysed by ribonucleoside-diphosphate reductase alpha chain: VC03_05165; ribonucleoside-diphosphate reductase beta chain: VC03_05175.
- dGTP => dGMP. dGTP + H2O <=> dGMP + Diphosphate (R01855, EC 3.6.1.-). Catalysed by XTP/dITP diphosphohydrolase: VC03_05945.
- dGMP <=> Deoxyguanosine. dGMP + H2O <=> Deoxyguanosine + Orthophosphate (R01968, EC 3.1.3.5). Catalysed by 5'-nucleotidase / UDP-sugar diphosphatase: VC03_00480, VC03_06110.
- dGMP <=> dGDP. ATP + dGMP <=> ADP + dGDP (R02090, EC 2.7.4.8). Catalysed by guanylate kinase: gmk.
- N6-Succino-2-amino-2'-deoxyadenylate => dZMP. N6-Succino-2-amino-2'-deoxyadenylate <=> dZMP + Fumarate (R12851, EC 4.3.2.2). Catalysed by adenylosuccinate lyase: VC03_04900.
- dZMP => dZDP. dZMP + ATP <=> dZDP + ADP (R12852, EC 2.7.4.8). Catalysed by guanylate kinase: gmk.
- Deoxyguanosine <=> Guanine. Deoxyguanosine + Orthophosphate <=> Guanine + 2-Deoxy-D-ribose 1-phosphate (R01969, EC 2.4.2.1). Catalysed by purine-nucleoside phosphorylase: VC03_01785.
- GTP => Guanosine 3'-diphosphate 5'-triphosphate. ATP + GTP <=> AMP + Guanosine 3'-diphosphate 5'-triphosphate (R00429, EC 2.7.6.5). Catalysed by GTP diphosphokinase / guanosine-3',5'-bis(diphosphate) 3'-diphosphatase: VC03_02675; GTP pyrophosphokinase: VC03_05685.
- Guanosine 3',5'-bis(diphosphate) <=> GDP. Guanosine 3',5'-bis(diphosphate) + H2O <=> GDP + Diphosphate (R00336, EC 3.1.7.2). Catalysed by GTP diphosphokinase / guanosine-3',5'-bis(diphosphate) 3'-diphosphatase: VC03_02675.
- GTP => dGTP. GTP + Formate <=> dGTP + CO2 + H2O (R11633, EC 1.1.98.6). Catalysed by ribonucleoside-triphosphate reductase (formate): VC03_04255.
- ITP => IMP. ITP + H2O <=> IMP + Diphosphate (R00720, EC 3.6.1.66). Catalysed by XTP/dITP diphosphohydrolase: VC03_05945.
- ADP-ribose => D-Ribose 5-phosphate. ADP-ribose + H2O <=> AMP + D-Ribose 5-phosphate (R01054, EC 3.6.1.13, 3.6.1.-). Catalysed by ADP-ribose diphosphatase: VC03_06065.
- alpha-D-Ribose 1-phosphate <=> D-Ribose 5-phosphate (R01057, EC 5.4.2.2, 5.4.2.7). Catalysed by phosphoglucomutase: VC03_04000, VC03_05330; phosphopentomutase: VC03_00090.
- XTP => Xanthosine 5'-phosphate. XTP + H2O <=> Xanthosine 5'-phosphate + Diphosphate (R02720, EC 3.6.1.66). Catalysed by XTP/dITP diphosphohydrolase: VC03_05945.
- dITP => 2'-Deoxyinosine 5'-phosphate. dITP + H2O <=> 2'-Deoxyinosine 5'-phosphate + Diphosphate (R03531, EC 3.6.1.66). Catalysed by XTP/dITP diphosphohydrolase: VC03_05945.
- 2',3'-Cyclic AMP => 3'-AMP. 2',3'-Cyclic AMP + H2O <=> 3'-AMP (R03537, EC 3.1.4.16). Catalysed by 2',3'-cyclic-nucleotide 2'-phosphodiesterase: VC03_04460.
- 2',3'-Cyclic GMP => Guanosine 3'-phosphate. 2',3'-Cyclic GMP + H2O <=> Guanosine 3'-phosphate (R05135, EC 3.1.4.16). Catalysed by 2',3'-cyclic-nucleotide 2'-phosphodiesterase: VC03_04460.

[Compounds on the reference map, across all species]
ATP; ADP; CO2; Ammonia; AMP; GDP; Glycine; DNA; GTP; RNA; Glyoxylate; 3'-Phosphoadenylyl sulfate; Adenosine 3',5'-bisphosphate; Sulfate; L-Glutamine; ITP; Urea; IDP; D-Ribose 5-phosphate; 5-Phospho-alpha-D-ribose 1-diphosphate; IMP; dATP; GMP; Adenine; Carbamoyl phosphate; dADP; Oxalate; Adenosine; Adenylyl sulfate; Guanine; Hypoxanthine; dGTP; HCO3-; Inosine; ADP-ribose; Deoxyguanosine; dAMP; dGDP; dGMP; Urate; Xanthine; Guanosine; Allantoate; Deoxyadenosine; 3',5'-Cyclic AMP; (S)-Ureidoglycolate; alpha-D-Ribose 1-phosphate; Xanthosine 5'-phosphate; XTP; Oxalureate; 3',5'-Cyclic GMP; Guanosine 3',5'-bis(diphosphate); P1,P4-Bis(5'-adenosyl)tetraphosphate; P1,P4-Bis(5'-guanosyl) tetraphosphate; dIDP; dITP; 3'-AMP; Oxamate; Xanthosine; (S)-Ureidoglycine; (R)(-)-Allantoin; (S)-Allantoin; 2',3'-Cyclic AMP; N-Formiminoglycine; 5-Phosphoribosylamine; Aminoimidazole ribotide; Adenosine tetraphosphate; Inosine 5'-tetraphosphate; N6-(1,2-Dicarboxyethyl)-AMP; 5'-Phosphoribosylglycinamide; 5-Amino-4-imidazolecarboxyamide; 5'-Phosphoribosyl-N-formylglycinamide; P1,P4-Bis(5'-xanthosyl) tetraphosphate; Guanosine 3'-diphosphate 5'-triphosphate; 2-(Formamido)-N1-(5'-phosphoribosyl)acetamidine; 1-(5'-Phosphoribosyl)-5-amino-4-imidazolecarboxamide; 1-(5'-Phosphoribosyl)-5-formamido-4-imidazolecarboxamide; 1-(5-Phospho-D-ribosyl)-5-amino-4-imidazolecarboxylate; 1-(5'-Phosphoribosyl)-5-amino-4-(N-succinocarboxamide)-imidazole; 5-Aminoimidazole; Deoxyinosine; Urate-3-ribonucleoside; 5-Ureido-4-imidazole carboxylate; 5-Amino-4-imidazole carboxylate; Acetyl adenylate; Guanosine 3'-phosphate; 2',3'-Cyclic GMP; Imidazolone; 2'-Deoxyinosine 5'-phosphate; P1,P3-Bis(5'-adenosyl) triphosphate; 5'-Benzoylphosphoadenosine; 5'-Butyrylphosphoinosine; 5-Hydroxyisourate; 5-Hydroxy-2-oxo-4-ureido-2,5-dihydro-1H-imidazole-5-carboxylate; 5-Carboxyamino-1-(5-phospho-D-ribosyl)imidazole; N6-Succino-2-amino-2'-deoxyadenylate; dZMP; dZDP; dZTP; 8-Hydroxyadenine; 2,8-Dihydroxyadenine

[Modules complete in this genome]
- PRPP biosynthesis, ribose-5P => PRPP (M00005)

[Related pathways]
- Pentose phosphate pathway; Arginine biosynthesis; Alanine, aspartate and glutamate metabolism; Glycine, serine and threonine metabolism; Glyoxylate and dicarboxylate metabolism; Thiamine metabolism; Riboflavin metabolism; Folate biosynthesis
